Organism: Mus musculus
Source: Rat Genome Database disease ontology annotations
Further genes annotated only to more specific terms: 409
Evidence codes: ISO sequence orthology

Genes annotated directly (7):
- Xdh (xanthine dehydrogenase): treatment, ISO PMID:1662198
- Tnf (tumor necrosis factor): treatment, ISO PMID:2040364; ISO PMID:7537468
- Mapk3 (mitogen-activated protein kinase 3): treatment, ISO PMID:29110153
- Avp (arginine vasopressin): ISO from CTD PMID:10570779
- Cd40lg (CD40 ligand): ISO PMID:20490890
- Itgb3 (integrin beta 3): ISO from ClinVar PMID:16199547
- Mapk1 (mitogen-activated protein kinase 1): treatment, ISO PMID:29110153

Disease: Shock
A pathological condition manifested by failure to perfuse or oxygenate vital organs.
Identifier: DOID:9002549
Synonyms: Circulatory Collapse; Circulatory Failure; Hypovolemic Shock
Parent terms: is a Pathologic Processes
Child terms with annotated genes: Systemic Inflammatory Response Syndrome (390); Traumatic Shock (3); Hemorrhagic Shock (60); Multiple Organ Failure (28); Cardiogenic Shock (8)
